A KEGG organism pathway
Organism: Anopheles stephensi (Asian malaria mosquito) (Eukaryotes > Animals > Insects > Diptera)
Derived from the reference map by orthology, which does not show that the pathway is active here.

Reactions
  Imidazole-4-acetaldehyde => Imidazole-4-acetate. Imidazole-4-acetaldehyde + NAD+ + H2O <=> Imidazole-4-acetate + NADH + H+ (R04065, EC 1.2.1.3). Catalysed by aldehyde dehydrogenase (NAD+): 118504718, Aldh (118507569), 118512037; aldehyde dehydrogenase family 7 member A1: Aldh7A1 (118503935).
  Carnosine => L-Histidine. Carnosine + H2O <=> beta-Alanine + L-Histidine (R01166, EC 3.4.13.18). Catalysed by cytosolic nonspecific dipeptidase: Cndp2 (118512085).
  L-Histidine => Histamine. L-Histidine <=> Histamine + CO2 (R01167, EC 4.1.1.22). Catalysed by histidine decarboxylase: Hdc (118508970).
  N-Methylhistamine => Methylimidazole acetaldehyde. N-Methylhistamine + H2O + Oxygen <=> Methylimidazole acetaldehyde + Ammonia + Hydrogen peroxide (R04674, EC 1.4.3.4). Catalysed by monoamine oxidase: shps (118504198).
  Methylimidazole acetaldehyde => Methylimidazoleacetic acid. Methylimidazole acetaldehyde + NAD+ + H2O <=> Methylimidazoleacetic acid + NADH + H+ (R04996, EC 1.2.1.5). Catalysed by aldehyde dehydrogenase (NAD(P)+): Aldh-III (118509675).
  Carnosine => beta-Alanyl-N(pi)-methyl-L-histidine. S-Adenosyl-L-methionine + Carnosine <=> S-Adenosyl-L-homocysteine + beta-Alanyl-N(pi)-methyl-L-histidine (R02144, EC 2.1.1.22). Catalysed by carnosine N-methyltransferase: 118511396.

Compounds on the reference map, across all species
L-Glutamate; 2-Oxoglutarate; L-Aspartate; 5-Phospho-alpha-D-ribose 1-diphosphate; L-Histidine; Carnosine; Histamine; N-Formimino-L-glutamate; Urocanate; L-Histidinol; N-Formyl-L-aspartate; N-Formyl-L-glutamate; L-Histidinol phosphate; N(pi)-Methyl-L-histidine; beta-Alanyl-N(pi)-methyl-L-histidine; 3-(Imidazol-4-yl)-2-oxopropyl phosphate; L-Histidinal; 1-(5-Phospho-D-ribosyl)-ATP; Phosphoribosyl-AMP; Imidazole-4-acetate; Imidazol-5-yl-pyruvate; N-Formimino-L-aspartate; 4-Imidazolone-5-propanoate; 1-(5-Phosphoribosyl)imidazole-4-acetate; D-erythro-1-(Imidazol-4-yl)glycerol 3-phosphate; 1-(5'-Phosphoribosyl)-5-amino-4-imidazolecarboxamide; 5-(5-Phospho-D-ribosylaminoformimino)-1-(5-phosphoribosyl)-imidazole-4-carboxamide; N-(5'-Phospho-D-1'-ribulosylformimino)-5-amino-1-(5''-phospho-D-ribosyl)-4-imidazolecarboxamide; N-Methylhistamine; Imidazole-4-acetaldehyde; (1-Ribosylimidazole)-4-acetate; 4-Imidazolone-5-acetate; 4-(beta-Acetylaminoethyl)imidazole; Hydantoin-5-propionate; Imidazole lactate; Ergothioneine; Thiourocanic acid; 4-Oxoglutaramate; Hercynine; Methylimidazole acetaldehyde; Methylimidazoleacetic acid; N-Carbamyl-L-glutamate; Isoglutamine; Formylisoglutamine; Dihydrourocanate; S-(Hercyn-2-yl)-L-cysteine S-oxide; gamma-L-Glutamyl-S-(hercyn-2-yl)-L-cysteine S-oxide

The pathway described above: Histidine metabolism - Anopheles stephensi (Asian malaria mosquito)
KEGG pathway aste00340
Class: Metabolism > Amino acid metabolism

Related pathways
  Pentose phosphate pathway; Purine metabolism; Alanine, aspartate and glutamate metabolism
